Organism: Bellilinea caldifistulae. Proteins placed by automatic annotation (unreviewed entries).

Sub-pathway: 2-oxobutanoate from pyruvate
Step 1 of 3: (R)-citramalate synthase (EC 2.3.3.21). Genes: AC812_05315 (A0A0P6XAF1)
  pyruvate + acetyl-CoA + H2O = (3R)-citramalate + CoA + H(+) [RHEA:19045]

Sub-pathway: L-isoleucine from 2-oxobutanoate
Step 1 of 4: acetolactate synthase (EC 2.2.1.6). Genes: AC812_05350 (A0A0P6X8Z6), AC812_05345 (A0A0P6XKZ3)
  2 pyruvate + H(+) = (2S)-2-acetolactate + CO2 [RHEA:25249]
Step 3 of 4: dihydroxy-acid dehydratase (EC 4.2.1.9). Genes: ilvD (AC812_05355, A0A0P6X4R9)
  (2R)-2,3-dihydroxy-3-methylbutanoate = 3-methyl-2-oxobutanoate + H2O [RHEA:24809]
  (2R,3R)-2,3-dihydroxy-3-methylpentanoate = (S)-3-methyl-2-oxopentanoate + H2O [RHEA:27694]
Step 4 of 4: branched-chain-amino-acid transaminase (EC 2.6.1.42). Genes: ilvE (AC812_05305, A0A0P6X4Q8)
  L-valine + 2-oxoglutarate = 3-methyl-2-oxobutanoate + L-glutamate [RHEA:24813]
  L-isoleucine + 2-oxoglutarate = (S)-3-methyl-2-oxopentanoate + L-glutamate [RHEA:24801]
  L-leucine + 2-oxoglutarate = 4-methyl-2-oxopentanoate + L-glutamate [RHEA:18321]

Not placed at a step:
Other members. Genes: AC812_05340 (A0A0N8GN02)

Pathway: L-isoleucine biosynthesis (amino-acid biosynthesis) in Bellilinea caldifistulae.
